Pathway: O-Antigen nucleotide sugar biosynthesis - Methanobacterium lacus
KEGG pathway mel00541
Organism: Methanobacterium lacus (Prokaryotes > Archaea > Methanobacteriota > Methanobacterium)
Derived from the reference map by orthology, which does not show that the pathway is active here.
Class: Metabolism > Glycan biosynthesis and metabolism

## dTDP-L-Rha biosynthesis, Glc-1P => dTDP-L-Rha (module M00793, complete in this genome)
(1) D-Glucose 1-phosphate => dTDP-glucose. dTTP + D-Glucose 1-phosphate <=> Diphosphate + dTDP-glucose (R02328, EC 2.7.7.24). Catalysed by glucose-1-phosphate thymidylyltransferase: Metbo_0919; UDP-N-acetylglucosamine diphosphorylase / glucose-1-phosphate thymidylyltransferase / UDP-N-acetylgalactosamine diphosphorylase / glucosamine-1-phosphate N-acetyltransferase / galactosamine-1-phosphate N-acetyltransferase: Metbo_2293.
(2) dTDP-glucose => dTDP-4-oxo-6-deoxy-D-glucose. dTDP-glucose <=> dTDP-4-oxo-6-deoxy-D-glucose + H2O (R06513, EC 4.2.1.46). Catalysed by dTDP-glucose 4,6-dehydratase: Metbo_1598, Metbo_2085.
(3) dTDP-4-oxo-6-deoxy-D-glucose <=> dTDP-4-dehydro-beta-L-rhamnose (R06514, EC 5.1.3.13). Catalysed by dTDP-4-dehydrorhamnose 3,5-epimerase: Metbo_0904.
(4) dTDP-4-dehydro-beta-L-rhamnose => dTDP-L-rhamnose. dTDP-L-rhamnose + NADP+ <=> dTDP-4-dehydro-beta-L-rhamnose + NADPH + H+ (R02777, EC 1.1.1.133). Catalysed by dTDP-4-dehydrorhamnose reductase: Metbo_0920.

## UDP-ManNAcA biosynthesis, UDP-GlcNAc => UDP-ManNAcA (module M01014, complete in this genome)
(1) UDP-N-acetyl-alpha-D-glucosamine <=> UDP-N-acetyl-D-mannosamine (R00420, EC 5.1.3.14). Catalysed by UDP-N-acetylglucosamine 2-epimerase (non-hydrolysing): Metbo_1950.
(2) UDP-N-acetyl-D-mannosamine => UDP-N-acetyl-D-mannosaminouronate. UDP-N-acetyl-D-mannosamine + 2 NAD+ + H2O <=> UDP-N-acetyl-D-mannosaminouronate + 2 NADH + 2 H+ (R03317, EC 1.1.1.336). Catalysed by UDP-N-acetyl-D-mannosaminuronic acid dehydrogenase: Metbo_0912.

## UDP-GalNAcA biosynthesis, UDP-GlcNAc => UDP-GalNAcA (module M01036, partly present)
(1) UDP-N-acetyl-alpha-D-glucosamine => UDP-N-acetyl-2-amino-2-deoxy-D-glucuronate. UDP-N-acetyl-alpha-D-glucosamine + 2 NAD+ + H2O <=> UDP-N-acetyl-2-amino-2-deoxy-D-glucuronate + 2 NADH + 2 H+ (R00421, EC 1.1.1.136). Catalysed by UDP-N-acetyl-D-glucosamine dehydrogenase: Metbo_0866.
(2) UDP-N-acetyl-2-amino-2-deoxy-D-glucuronate <=> UDP-N-acetyl-D-galactosaminuronic acid (R08706, EC 5.1.3.45). Catalysed by UDP-N-acetylglucosamine/UDP-N-acetyl-alpha-D-glucosaminouronate 4-epimerase: Metbo_0865, Metbo_1293.
(3) From the substrate of step 1: UDP-N-acetyl-alpha-D-glucosamine <=> UDP-N-acetyl-D-galactosamine (R00418, EC 5.1.3.7). Catalysed by UDP-N-acetylglucosamine/UDP-N-acetyl-alpha-D-glucosaminouronate 4-epimerase: Metbo_0865, Metbo_1293.
(4) UDP-N-acetyl-D-galactosamine => UDP-N-acetyl-D-galactosaminuronic acid. Reaction R06894. No gene is listed for this step.

## Further reactions
UDP-glucose => UDP-glucuronate. UDP-glucose + H2O + 2 NAD+ <=> UDP-glucuronate + 2 NADH + 2 H+ (R00286, EC 1.1.1.22). Catalysed by UDPglucose 6-dehydrogenase: Metbo_0903.
GDP-mannose => GDP-4-dehydro-6-deoxy-D-mannose. GDP-mannose <=> GDP-4-dehydro-6-deoxy-D-mannose + H2O (R00888, EC 4.2.1.47). Catalysed by GDPmannose 4,6-dehydratase: Metbo_0839, Metbo_1294.
D-Glucose 1-phosphate <=> UDP-glucose. UTP + D-Glucose 1-phosphate <=> Diphosphate + UDP-glucose (R00289, EC 2.7.7.9). Catalysed by UTP--glucose-1-phosphate uridylyltransferase: Metbo_2084.
N-Acetyl-alpha-D-glucosamine 1-phosphate => UDP-N-acetyl-alpha-D-glucosamine. UTP + N-Acetyl-alpha-D-glucosamine 1-phosphate <=> Diphosphate + UDP-N-acetyl-alpha-D-glucosamine (R00416, EC 2.7.7.23). Catalysed by UDP-N-acetylglucosamine diphosphorylase / glucose-1-phosphate thymidylyltransferase / UDP-N-acetylgalactosamine diphosphorylase / glucosamine-1-phosphate N-acetyltransferase / galactosamine-1-phosphate N-acetyltransferase: Metbo_2293.

## Compounds on the reference map, across all species
UDP-glucose; UDP-N-acetyl-alpha-D-glucosamine; GDP-mannose; D-Glucose 1-phosphate; CMP-N-acetylneuraminate; UDP-glucuronate; D-Ribulose 5-phosphate; UDP-N-acetyl-D-galactosamine; N-Acetylneuraminate; D-Mannose 6-phosphate; GDP-L-fucose; CDP-glucose; D-Mannose 1-phosphate; N-Acetyl-D-mannosamine; dTDP-4-dehydro-beta-L-rhamnose; dTDP-glucose; Ferricytochrome b5; Ferrocytochrome b5; D-Arabinose 5-phosphate; UDP-N-acetyl-D-mannosamine; 3-Deoxy-D-manno-octulosonate; CDP-4-dehydro-6-deoxy-D-glucose; GDP-4-dehydro-6-deoxy-D-mannose; CDP-abequose; UDP-L-rhamnose; UDP-L-iduronate; GDP-6-deoxy-D-talose; GDP-6-deoxy-D-mannose; dTDP-6-deoxy-beta-L-talose; dTDP-L-rhamnose; N-Glycoloyl-neuraminate; CDP-3,6-dideoxy-D-glucose; CDP-3,6-dideoxy-D-mannose; CMP-N-glycoloylneuraminate; UDP-4-dehydro-6-deoxy-D-glucose; CMP-3-deoxy-D-manno-octulosonate; N-Acetyl-D-mannosamine 6-phosphate; dTDP-4-amino-4,6-dideoxy-D-glucose; CDP-4-dehydro-3,6-dideoxy-D-glucose; dTDP-4-amino-4,6-dideoxy-D-galactose; 3-Deoxy-D-manno-octulosonate 8-phosphate; N-Acetyl-alpha-D-glucosamine 1-phosphate; UDP-N-acetyl-2-amino-2-deoxy-D-glucuronate; UDP-2-acetamido-4-dehydro-2,6-dideoxyglucose; UDP-2-acetamido-4-amino-2,4,6-trideoxy-alpha-D-glucose; Sedoheptulose 7-phosphate; dTDP-4-acetamido-4,6-dideoxy-D-glucose; UDP-N-acetyl-D-mannosaminouronate; N-Acetylneuraminate 9-phosphate; ADP-D-glycero-beta-D-manno-heptose; ADP-L-glycero-beta-D-manno-heptose; dTDP-D-fucose; D-glycero-beta-D-manno-Heptose 7-phosphate; D-glycero-beta-D-manno-Heptose 1-phosphate; D-glycero-beta-D-manno-Heptose 1,7-bisphosphate; dTDP-4-oxo-6-deoxy-D-glucose; dTDP-3-oxo-6-deoxy-D-glucose; dTDP-3-amino-3,6-dideoxy-D-glucose; UDP-N-acetyl-D-galactosaminuronic acid; UDP-L-Ara4N; UDP-L-Ara4FN; UDP-L-Ara4O; Undecaprenyl phosphate alpha-L-Ara4FN; Undecaprenyl phosphate alpha-L-Ara4N; CDP-4-dehydro-3,6-dideoxy-D-glucose epimer; CDP-ascarylose; UDP-4-keto-rhamnose; UDP-2,3-diacetamido-2,3-dideoxy-alpha-D-glucuronate; UDP-2,3-diacetamido-2,3-dideoxy-alpha-D-mannuronate; UDP-2-acetamido-2,6-dideoxy-beta-L-arabino-hexos-4-ulose; D-glycero-alpha-D-manno-Heptose 7-phosphate; D-glycero-alpha-D-manno-Heptose 1,7-bisphosphate; D-glycero-alpha-D-manno-Heptose 1-phosphate; GDP-D-glycero-alpha-D-manno-heptose; dTDP-3-amino-3,6-dideoxy-alpha-D-galactopyranose; dTDP-3-dehydro-6-deoxy-alpha-D-galactopyranose; UDP-4-amino-4,6-dideoxy-N-acetyl-beta-L-altrosamine; UDP-2,4-bis(acetamido)-2,4,6-trideoxy-beta-L-altropyranose; 2,4-Bis(acetamido)-2,4,6-trideoxy-beta-L-altropyranose; Pseudaminic acid; CMP-pseudaminic acid; dTDP-3-acetamido-3,6-dideoxy-alpha-D-galactopyranose; UDP-N,N'-diacetylbacillosamine; UDP-2-acetamido-3-amino-2,3-dideoxy-alpha-D-glucuronate; UDP-2-acetamido-2-deoxy-alpha-D-ribo-hex-3-uluronate; dTDP-4-acetamido-4,6-dideoxy-alpha-D-galactose; N,N'-Diacetyllegionaminate; CMP-N,N'-diacetyllegionaminate; 2,4-Diacetamido-2,4,6-trideoxy-D-mannopyranose; GDP-4-dehydro-3,6-dideoxy-alpha-D-mannose; GDP-beta-L-colitose; GDP-4-amino-4,6-dideoxy-alpha-D-mannose; GDP-4-acetamido-4,6-dideoxy-alpha-D-mannose; dTDP-alpha-D-fucofuranose; UDP-2-acetamido-2,6-dideoxy-beta-L-talose; UDP-2-acetamido-2,6-dideoxy-beta-L-lyxo-4-hexulose; UDP-N-acetyl-beta-L-fucosamine; 3-Deoxy-D-glycero-D-galacto-non-2-ulopyranosonate; 3-Deoxy-D-glycero-D-galacto-non-2-ulopyranosonate 9-phosphate; CMP-3-deoxy-D-glycero-D-galacto-non-2-ulopyranosonate; UDP-2-acetamido-2-deoxy-alpha-D-galacturonamide; UDP-2,3-dideoxy-2-acetamido-3-acetamidino-alpha-D-mannuronic acid; UDP-2-acetamido-4-(D-alanylamino)-2,4,6-trideoxy-alpha-D-glucopyranose; UDP-2-acetamido-4-(D-alanylamino)-2,4,6-trideoxy-alpha-D-mannopyranose; 2-Acetamido-4-(D-alanylamino)-2,4,6-trideoxy-D-mannopyranose; 5-N-Acetyl-7-N-(D-alanyl)-legionaminic acid; CMP-5-N-acetyl-7-N-(D-alanyl)-legionaminic acid; UDP-2,4-diacetamido-2,4,6-trideoxy-beta-L-idose; UDP-2,4-diacetamido-2,4,6-trideoxy-beta-L-gulose; 2,4-Diacetamido-2,4,6-trideoxy-beta-L-gulose; 5,7-Diacetamido-3,5,7,9-tetradeoxy-L-glycero-D-galacto-non-2-ulosonic acid; CMP-5,7-diacetamido-3,5,7,9-tetradeoxy-L-glycero-D-galacto-non-2-ulosonic acid; dTDP-3-acetamido-3,6-dideoxy-alpha-D-glucose; UDP-2-acetamido-2,6-dideoxy-alpha-D-galactose; UDP-2-acetamido-2,6-dideoxy-alpha-D-glucose; UDP-2,6-dideoxy-2-acetamidino-beta-L-galactose; UDP-4-amino-4,6-dideoxy-N-acetyl-beta-L-idosamine; GDP-N-formyl-alpha-D-perosamine; UDP-2-acetamido-4-amino-2,4,6-trideoxy-D-galactose; UDP-2-acetamido-2-deoxy-L-altruronic acid; UDP-N-acetyl-alpha-D-xylosamine; UDP-yelosamine

## Modules complete in this genome
dTDP-L-Rha biosynthesis, Glc-1P => dTDP-L-Rha (M00793)
UDP-ManNAcA biosynthesis, UDP-GlcNAc => UDP-ManNAcA (M01014)

## Related pathways
Pentose phosphate pathway; Fructose and mannose metabolism; Amino sugar and nucleotide sugar metabolism
